One subsystem of ecModel_batch (Yeast-Species-GEMs, ec_Tetrapisispora_phaffii_GEM), a genome-scale metabolic model of Tetrapisispora phaffii: 193 reactions and 20 genes (part 1 of 2).

1. myo-inositol-1-phosphate synthase, EC 5.5.1.4
   D-glucose 6-phosphate → 1D-myo-inositol 1-phosphate  (cytoplasm)
   Genes: INO1 [I2H0W7_TETBL]

2. myo-inositol 1-phosphatase (No1)
   1D-myo-inositol 1-phosphate + H2O + 0.0005787 prot_I2GXF9 → myo-inositol + phosphate  (cytoplasm)
   Genes: INM1 [I2GXF9_TETBL]

3. phosphatidylinositol 4-kinase (1-16:0, 2-16:1), nucleus, EC 2.7.1.67
   ATP + 1-phosphatidyl-1D-myo-inositol (1-16:0, 2-16:1) → ADP + H+ + 1-phosphatidyl-1D-myo-inositol 4-phosphate (1-16:0, 2-16:1)  (nucleus)
   Genes: PIK1 [I2GW39_TETBL]

4. PI 4-P 5-kinase (1-16:0, 2-16:1), nucleus, EC 2.7.1.68
   ATP + 1-phosphatidyl-1D-myo-inositol 4-phosphate (1-16:0, 2-16:1) → ADP + H+ + 1-phosphatidyl-1D-myo-inositol 4,5-bisphosphate (1-16:0, 2-16:1)  (nucleus)
   Genes: MSS4 [I2H8B0_TETBL]

5. PI 4,5-P2 phospholipase C (1-16:0, 2-16:1), nucleus (No1)
   H2O [nucleus] + 1-phosphatidyl-1D-myo-inositol 4,5-bisphosphate (1-16:0, 2-16:1) [nucleus] + 3.2023e-07 prot_I2GWJ1 [cytoplasm] → 1D-myo-inositol 1,4,5-trisphosphate [nucleus] + H+ [nucleus] + diglyceride (1-16:0, 2-16:1) [nucleus]
   Genes: PLC1 [I2GWJ1_TETBL]

6. inositol-1,4,5-triphosphate 6-kinase, nucleus (No1)
   1D-myo-inositol 1,4,5-trisphosphate [nucleus] + ATP [nucleus] + H+ [nucleus] + 7.8468e-07 prot_I2H7N9 [cytoplasm] → 1D-myo-inositol 1,4,5,6-tetrakisphosphate [nucleus] + ADP [nucleus]
   Genes: ARG82 [I2H7N9_TETBL]

7. inositol-1,4,5,6- tetrakisphosphate 3-kinase, nucleus (No1)
   1D-myo-inositol 1,4,5,6-tetrakisphosphate [nucleus] + ATP [nucleus] + H+ [nucleus] + 7.8468e-07 prot_I2H7N9 [cytoplasm] → ADP [nucleus] + myo-inositol 1,3,4,5,6-pentakisphosphate [nucleus]
   Genes: ARG82 [I2H7N9_TETBL]

8. inositol-1,3,4,5,6-pentakisphosphate 2-kinase (No1)
   ATP [nucleus] + H+ [nucleus] + myo-inositol 1,3,4,5,6-pentakisphosphate [nucleus] + 0.00037844 prot_I2GVF4 [cytoplasm] → ADP [nucleus] + myo-inositol hexakisphosphate [nucleus]
   Genes: IPK1 [I2GVF4_TETBL]

9. inositol-1,4,5-trisphosphate 3-kinase, nucleus (No1)
   1D-myo-inositol 1,4,5-trisphosphate [nucleus] + ATP [nucleus] + H+ [nucleus] + 7.8468e-07 prot_I2H7N9 [cytoplasm] → 1D-myo-inositol 1,3,4,5-tetrakisphosphate [nucleus] + ADP [nucleus]
   Genes: ARG82 [I2H7N9_TETBL]

10. inositol-1,3,4,5-triphosphate 6-kinase, nucleus (No1)
   1D-myo-inositol 1,3,4,5-tetrakisphosphate [nucleus] + ATP [nucleus] + H+ [nucleus] + 7.8468e-07 prot_I2H7N9 [cytoplasm] → ADP [nucleus] + myo-inositol 1,3,4,5,6-pentakisphosphate [nucleus]
   Genes: ARG82 [I2H7N9_TETBL]

11. phosphatidylinositol 4-kinase (1-16:1, 2-16:1), nucleus, EC 2.7.1.67
   ATP + 1-phosphatidyl-1D-myo-inositol (1-16:1, 2-16:1) → ADP + H+ + 1-phosphatidyl-1D-myo-inositol 4-phosphate (1-16:1, 2-16:1)  (nucleus)
   Genes: PIK1 [I2GW39_TETBL]

12. PI 4-P 5-kinase (1-16:1, 2-16:1), nucleus, EC 2.7.1.68
   ATP + 1-phosphatidyl-1D-myo-inositol 4-phosphate (1-16:1, 2-16:1) → ADP + H+ + 1-phosphatidyl-1D-myo-inositol 4,5-bisphosphate (1-16:1, 2-16:1)  (nucleus)
   Genes: MSS4 [I2H8B0_TETBL]

13. PI 4,5-P2 phospholipase C (1-16:1, 2-16:1), nucleus (No1)
   H2O [nucleus] + 1-phosphatidyl-1D-myo-inositol 4,5-bisphosphate (1-16:1, 2-16:1) [nucleus] + 3.2023e-07 prot_I2GWJ1 [cytoplasm] → 1D-myo-inositol 1,4,5-trisphosphate [nucleus] + H+ [nucleus] + diglyceride (1-16:1, 2-16:1) [nucleus]
   Genes: PLC1 [I2GWJ1_TETBL]

14. phosphatidylinositol 4-kinase (1-18:0, 2-16:1), nucleus, EC 2.7.1.67
   ATP + 1-phosphatidyl-1D-myo-inositol (1-18:0, 2-16:1) → ADP + H+ + 1-phosphatidyl-1D-myo-inositol 4-phosphate (1-18:0, 2-16:1)  (nucleus)
   Genes: PIK1 [I2GW39_TETBL]

15. PI 4-P 5-kinase (1-18:0, 2-16:1), nucleus, EC 2.7.1.68
   ATP + 1-phosphatidyl-1D-myo-inositol 4-phosphate (1-18:0, 2-16:1) → ADP + H+ + 1-phosphatidyl-1D-myo-inositol 4,5-bisphosphate (1-18:0, 2-16:1)  (nucleus)
   Genes: MSS4 [I2H8B0_TETBL]

16. PI 4,5-P2 phospholipase C (1-18:0, 2-16:1), nucleus (No1)
   H2O [nucleus] + 1-phosphatidyl-1D-myo-inositol 4,5-bisphosphate (1-18:0, 2-16:1) [nucleus] + 3.2023e-07 prot_I2GWJ1 [cytoplasm] → 1D-myo-inositol 1,4,5-trisphosphate [nucleus] + H+ [nucleus] + diglyceride (1-18:0, 2-16:1) [nucleus]
   Genes: PLC1 [I2GWJ1_TETBL]

17. phosphatidylinositol 4-kinase (1-18:1, 2-16:1), nucleus, EC 2.7.1.67
   ATP + 1-phosphatidyl-1D-myo-inositol (1-18:1, 2-16:1) → ADP + H+ + 1-phosphatidyl-1D-myo-inositol 4-phosphate (1-18:1, 2-16:1)  (nucleus)
   Genes: PIK1 [I2GW39_TETBL]

18. PI 4-P 5-kinase (1-18:1, 2-16:1), nucleus, EC 2.7.1.68
   ATP + 1-phosphatidyl-1D-myo-inositol 4-phosphate (1-18:1, 2-16:1) → ADP + H+ + 1-phosphatidyl-1D-myo-inositol 4,5-bisphosphate (1-18:1, 2-16:1)  (nucleus)
   Genes: MSS4 [I2H8B0_TETBL]

19. PI 4,5-P2 phospholipase C (1-18:1, 2-16:1), nucleus (No1)
   H2O [nucleus] + 1-phosphatidyl-1D-myo-inositol 4,5-bisphosphate (1-18:1, 2-16:1) [nucleus] + 3.2023e-07 prot_I2GWJ1 [cytoplasm] → 1D-myo-inositol 1,4,5-trisphosphate [nucleus] + H+ [nucleus] + diglyceride (1-18:1, 2-16:1) [nucleus]
   Genes: PLC1 [I2GWJ1_TETBL]

20. phosphatidylinositol 4-kinase (1-16:0, 2-18:1), nucleus, EC 2.7.1.67
   ATP + 1-phosphatidyl-1D-myo-inositol (1-16:0, 2-18:1) → ADP + H+ + 1-phosphatidyl-1D-myo-inositol 4-phosphate (1-16:0, 2-18:1)  (nucleus)
   Genes: PIK1 [I2GW39_TETBL]

21. PI 4-P 5-kinase (1-16:0, 2-18:1), nucleus, EC 2.7.1.68
   ATP + 1-phosphatidyl-1D-myo-inositol 4-phosphate (1-16:0, 2-18:1) → ADP + H+ + 1-phosphatidyl-1D-myo-inositol 4,5-bisphosphate (1-16:0, 2-18:1)  (nucleus)
   Genes: MSS4 [I2H8B0_TETBL]

22. PI 4,5-P2 phospholipase C (1-16:0, 2-18:1), nucleus (No1)
   H2O [nucleus] + 1-phosphatidyl-1D-myo-inositol 4,5-bisphosphate (1-16:0, 2-18:1) [nucleus] + 3.2023e-07 prot_I2GWJ1 [cytoplasm] → 1D-myo-inositol 1,4,5-trisphosphate [nucleus] + H+ [nucleus] + diglyceride (1-16:0, 2-18:1) [nucleus]
   Genes: PLC1 [I2GWJ1_TETBL]

23. phosphatidylinositol 4-kinase (1-16:1, 2-18:1), nucleus, EC 2.7.1.67
   ATP + 1-phosphatidyl-1D-myo-inositol (1-16:1, 2-18:1) → ADP + H+ + 1-phosphatidyl-1D-myo-inositol 4-phosphate (1-16:1, 2-18:1)  (nucleus)
   Genes: PIK1 [I2GW39_TETBL]

24. PI 4-P 5-kinase (1-16:1, 2-18:1), nucleus, EC 2.7.1.68
   ATP + 1-phosphatidyl-1D-myo-inositol 4-phosphate (1-16:1, 2-18:1) → ADP + H+ + 1-phosphatidyl-1D-myo-inositol 4,5-bisphosphate (1-16:1, 2-18:1)  (nucleus)
   Genes: MSS4 [I2H8B0_TETBL]

25. PI 4,5-P2 phospholipase C (1-16:1, 2-18:1), nucleus (No1)
   H2O [nucleus] + 1-phosphatidyl-1D-myo-inositol 4,5-bisphosphate (1-16:1, 2-18:1) [nucleus] + 3.2023e-07 prot_I2GWJ1 [cytoplasm] → 1D-myo-inositol 1,4,5-trisphosphate [nucleus] + H+ [nucleus] + diglyceride (1-16:1, 2-18:1) [nucleus]
   Genes: PLC1 [I2GWJ1_TETBL]

26. phosphatidylinositol 4-kinase (1-18:0, 2-18:1), nucleus, EC 2.7.1.67
   ATP + 1-phosphatidyl-1D-myo-inositol (1-18:0, 2-18:1) → ADP + H+ + 1-phosphatidyl-1D-myo-inositol 4-phosphate (1-18:0, 2-18:1)  (nucleus)
   Genes: PIK1 [I2GW39_TETBL]

27. PI 4-P 5-kinase (1-18:0, 2-18:1), nucleus, EC 2.7.1.68
   ATP + 1-phosphatidyl-1D-myo-inositol 4-phosphate (1-18:0, 2-18:1) → ADP + H+ + 1-phosphatidyl-1D-myo-inositol 4,5-bisphosphate (1-18:0, 2-18:1)  (nucleus)
   Genes: MSS4 [I2H8B0_TETBL]

28. PI 4,5-P2 phospholipase C (1-18:0, 2-18:1), nucleus (No1)
   H2O [nucleus] + 1-phosphatidyl-1D-myo-inositol 4,5-bisphosphate (1-18:0, 2-18:1) [nucleus] + 3.2023e-07 prot_I2GWJ1 [cytoplasm] → 1D-myo-inositol 1,4,5-trisphosphate [nucleus] + H+ [nucleus] + diglyceride (1-18:0, 2-18:1) [nucleus]
   Genes: PLC1 [I2GWJ1_TETBL]

29. phosphatidylinositol 4-kinase (1-18:1, 2-18:1), nucleus, EC 2.7.1.67
   ATP + 1-phosphatidyl-1D-myo-inositol (1-18:1, 2-18:1) → ADP + H+ + 1-phosphatidyl-1D-myo-inositol 4-phosphate (1-18:1, 2-18:1)  (nucleus)
   Genes: PIK1 [I2GW39_TETBL]

30. PI 4-P 5-kinase (1-18:1, 2-18:1), nucleus, EC 2.7.1.68
   ATP + 1-phosphatidyl-1D-myo-inositol 4-phosphate (1-18:1, 2-18:1) → ADP + H+ + 1-phosphatidyl-1D-myo-inositol 4,5-bisphosphate (1-18:1, 2-18:1)  (nucleus)
   Genes: MSS4 [I2H8B0_TETBL]

31. PI 4,5-P2 phospholipase C (1-18:1, 2-18:1), nucleus (No1)
   H2O [nucleus] + 1-phosphatidyl-1D-myo-inositol 4,5-bisphosphate (1-18:1, 2-18:1) [nucleus] + 3.2023e-07 prot_I2GWJ1 [cytoplasm] → 1D-myo-inositol 1,4,5-trisphosphate [nucleus] + H+ [nucleus] + diglyceride (1-18:1, 2-18:1) [nucleus]
   Genes: PLC1 [I2GWJ1_TETBL]

32. PI 3-P phosphatase (1-16:0, 2-16:1), ER membrane, EC 3.1.3.-
   H2O + 1-phosphatidyl-1D-myo-inositol 3-phosphate (1-16:0, 2-16:1) → phosphate + 1-phosphatidyl-1D-myo-inositol (1-16:0, 2-16:1)  (endoplasmic reticulum membrane)
   Genes: SAC1 [I2H3A7_TETBL]

33. PI 3-P phosphatase (1-16:1, 2-16:1), ER membrane, EC 3.1.3.-
   H2O + 1-phosphatidyl-1D-myo-inositol 3-phosphate (1-16:1, 2-16:1) → phosphate + 1-phosphatidyl-1D-myo-inositol (1-16:1, 2-16:1)  (endoplasmic reticulum membrane)
   Genes: SAC1 [I2H3A7_TETBL]

34. PI 3-P phosphatase (1-18:0, 2-16:1), ER membrane, EC 3.1.3.-
   H2O + 1-phosphatidyl-1D-myo-inositol 3-phosphate (1-18:0, 2-16:1) → phosphate + 1-phosphatidyl-1D-myo-inositol (1-18:0, 2-16:1)  (endoplasmic reticulum membrane)
   Genes: SAC1 [I2H3A7_TETBL]

35. PI 3-P phosphatase (1-18:1, 2-16:1), ER membrane, EC 3.1.3.-
   H2O + 1-phosphatidyl-1D-myo-inositol 3-phosphate (1-18:1, 2-16:1) → phosphate + 1-phosphatidyl-1D-myo-inositol (1-18:1, 2-16:1)  (endoplasmic reticulum membrane)
   Genes: SAC1 [I2H3A7_TETBL]

36. PI 3-P phosphatase (1-16:0, 2-18:1), ER membrane, EC 3.1.3.-
   H2O + 1-phosphatidyl-1D-myo-inositol 3-phosphate (1-16:0, 2-18:1) → phosphate + 1-phosphatidyl-1D-myo-inositol (1-16:0, 2-18:1)  (endoplasmic reticulum membrane)
   Genes: SAC1 [I2H3A7_TETBL]

37. PI 3-P phosphatase (1-16:1, 2-18:1), ER membrane, EC 3.1.3.-
   H2O + 1-phosphatidyl-1D-myo-inositol 3-phosphate (1-16:1, 2-18:1) → phosphate + 1-phosphatidyl-1D-myo-inositol (1-16:1, 2-18:1)  (endoplasmic reticulum membrane)
   Genes: SAC1 [I2H3A7_TETBL]

38. PI 3-P phosphatase (1-18:0, 2-18:1), ER membrane, EC 3.1.3.-
   H2O + 1-phosphatidyl-1D-myo-inositol 3-phosphate (1-18:0, 2-18:1) → phosphate + 1-phosphatidyl-1D-myo-inositol (1-18:0, 2-18:1)  (endoplasmic reticulum membrane)
   Genes: SAC1 [I2H3A7_TETBL]

39. PI 3-P phosphatase (1-18:1, 2-18:1), ER membrane, EC 3.1.3.-
   H2O + 1-phosphatidyl-1D-myo-inositol 3-phosphate (1-18:1, 2-18:1) → phosphate + 1-phosphatidyl-1D-myo-inositol (1-18:1, 2-18:1)  (endoplasmic reticulum membrane)
   Genes: SAC1 [I2H3A7_TETBL]

40. PI 3-P phosphatase (1-16:0, 2-16:1), Golgi membrane, EC 3.1.3.-
   H2O + 1-phosphatidyl-1D-myo-inositol 3-phosphate (1-16:0, 2-16:1) → phosphate + 1-phosphatidyl-1D-myo-inositol (1-16:0, 2-16:1)  (Golgi membrane)
   Genes: SAC1 [I2H3A7_TETBL]

41. phosphatidylinositol 4-kinase (1-16:0, 2-16:1), Golgi membrane, EC 2.7.1.67
   1-phosphatidyl-1D-myo-inositol (1-16:0, 2-16:1) + ATP → H+ + ADP + 1-phosphatidyl-1D-myo-inositol 4-phosphate (1-16:0, 2-16:1)  (Golgi membrane)
   Genes: FRQ1 [I2GVC3_TETBL] and PIK1 [I2GW39_TETBL]

42. PI 4-P phosphatase (1-16:0, 2-16:1), Golgi membrane, EC 3.1.3.-
   H2O + 1-phosphatidyl-1D-myo-inositol 4-phosphate (1-16:0, 2-16:1) → phosphate + 1-phosphatidyl-1D-myo-inositol (1-16:0, 2-16:1)  (Golgi membrane)
   Genes: SAC1 [I2H3A7_TETBL]

43. PI 3-P phosphatase (1-16:1, 2-16:1), Golgi membrane, EC 3.1.3.-
   H2O + 1-phosphatidyl-1D-myo-inositol 3-phosphate (1-16:1, 2-16:1) → phosphate + 1-phosphatidyl-1D-myo-inositol (1-16:1, 2-16:1)  (Golgi membrane)
   Genes: SAC1 [I2H3A7_TETBL]

44. phosphatidylinositol 4-kinase (1-16:1, 2-16:1), Golgi membrane, EC 2.7.1.67
   ATP + 1-phosphatidyl-1D-myo-inositol (1-16:1, 2-16:1) → H+ + ADP + 1-phosphatidyl-1D-myo-inositol 4-phosphate (1-16:1, 2-16:1)  (Golgi membrane)
   Genes: FRQ1 [I2GVC3_TETBL] and PIK1 [I2GW39_TETBL]

45. PI 4-P phosphatase (1-16:1, 2-16:1), Golgi membrane, EC 3.1.3.-
   H2O + 1-phosphatidyl-1D-myo-inositol 4-phosphate (1-16:1, 2-16:1) → phosphate + 1-phosphatidyl-1D-myo-inositol (1-16:1, 2-16:1)  (Golgi membrane)
   Genes: SAC1 [I2H3A7_TETBL]

46. PI 3-P phosphatase (1-18:0, 2-16:1), Golgi membrane, EC 3.1.3.-
   H2O + 1-phosphatidyl-1D-myo-inositol 3-phosphate (1-18:0, 2-16:1) → phosphate + 1-phosphatidyl-1D-myo-inositol (1-18:0, 2-16:1)  (Golgi membrane)
   Genes: SAC1 [I2H3A7_TETBL]

47. phosphatidylinositol 4-kinase (1-18:0, 2-16:1), Golgi membrane, EC 2.7.1.67
   ATP + 1-phosphatidyl-1D-myo-inositol (1-18:0, 2-16:1) → H+ + ADP + 1-phosphatidyl-1D-myo-inositol 4-phosphate (1-18:0, 2-16:1)  (Golgi membrane)
   Genes: FRQ1 [I2GVC3_TETBL] and PIK1 [I2GW39_TETBL]

48. PI 4-P phosphatase (1-18:0, 2-16:1), Golgi membrane, EC 3.1.3.-
   H2O + 1-phosphatidyl-1D-myo-inositol 4-phosphate (1-18:0, 2-16:1) → phosphate + 1-phosphatidyl-1D-myo-inositol (1-18:0, 2-16:1)  (Golgi membrane)
   Genes: SAC1 [I2H3A7_TETBL]

49. PI 3-P phosphatase (1-18:1, 2-16:1), Golgi membrane, EC 3.1.3.-
   H2O + 1-phosphatidyl-1D-myo-inositol 3-phosphate (1-18:1, 2-16:1) → phosphate + 1-phosphatidyl-1D-myo-inositol (1-18:1, 2-16:1)  (Golgi membrane)
   Genes: SAC1 [I2H3A7_TETBL]

50. phosphatidylinositol 4-kinase (1-18:1, 2-16:1), Golgi membrane, EC 2.7.1.67
   ATP + 1-phosphatidyl-1D-myo-inositol (1-18:1, 2-16:1) → H+ + ADP + 1-phosphatidyl-1D-myo-inositol 4-phosphate (1-18:1, 2-16:1)  (Golgi membrane)
   Genes: FRQ1 [I2GVC3_TETBL] and PIK1 [I2GW39_TETBL]

51. PI 4-P phosphatase (1-18:1, 2-16:1), Golgi membrane, EC 3.1.3.-
   H2O + 1-phosphatidyl-1D-myo-inositol 4-phosphate (1-18:1, 2-16:1) → phosphate + 1-phosphatidyl-1D-myo-inositol (1-18:1, 2-16:1)  (Golgi membrane)
   Genes: SAC1 [I2H3A7_TETBL]

52. PI 3-P phosphatase (1-16:0, 2-18:1), Golgi membrane, EC 3.1.3.-
   H2O + 1-phosphatidyl-1D-myo-inositol 3-phosphate (1-16:0, 2-18:1) → phosphate + 1-phosphatidyl-1D-myo-inositol (1-16:0, 2-18:1)  (Golgi membrane)
   Genes: SAC1 [I2H3A7_TETBL]

53. phosphatidylinositol 4-kinase (1-16:0, 2-18:1), Golgi membrane, EC 2.7.1.67
   ATP + 1-phosphatidyl-1D-myo-inositol (1-16:0, 2-18:1) → H+ + ADP + 1-phosphatidyl-1D-myo-inositol 4-phosphate (1-16:0, 2-18:1)  (Golgi membrane)
   Genes: FRQ1 [I2GVC3_TETBL] and PIK1 [I2GW39_TETBL]

54. PI 4-P phosphatase (1-16:0, 2-18:1), Golgi membrane, EC 3.1.3.-
   H2O + 1-phosphatidyl-1D-myo-inositol 4-phosphate (1-16:0, 2-18:1) → phosphate + 1-phosphatidyl-1D-myo-inositol (1-16:0, 2-18:1)  (Golgi membrane)
   Genes: SAC1 [I2H3A7_TETBL]

55. PI 3-P phosphatase (1-16:1, 2-18:1), Golgi membrane, EC 3.1.3.-
   H2O + 1-phosphatidyl-1D-myo-inositol 3-phosphate (1-16:1, 2-18:1) → phosphate + 1-phosphatidyl-1D-myo-inositol (1-16:1, 2-18:1)  (Golgi membrane)
   Genes: SAC1 [I2H3A7_TETBL]

56. phosphatidylinositol 4-kinase (1-16:1, 2-18:1), Golgi membrane, EC 2.7.1.67
   ATP + 1-phosphatidyl-1D-myo-inositol (1-16:1, 2-18:1) → H+ + ADP + 1-phosphatidyl-1D-myo-inositol 4-phosphate (1-16:1, 2-18:1)  (Golgi membrane)
   Genes: FRQ1 [I2GVC3_TETBL] and PIK1 [I2GW39_TETBL]

57. PI 4-P phosphatase (1-16:1, 2-18:1), Golgi membrane, EC 3.1.3.-
   H2O + 1-phosphatidyl-1D-myo-inositol 4-phosphate (1-16:1, 2-18:1) → phosphate + 1-phosphatidyl-1D-myo-inositol (1-16:1, 2-18:1)  (Golgi membrane)
   Genes: SAC1 [I2H3A7_TETBL]

58. PI 3-P phosphatase (1-18:0, 2-18:1), Golgi membrane, EC 3.1.3.-
   H2O + 1-phosphatidyl-1D-myo-inositol 3-phosphate (1-18:0, 2-18:1) → phosphate + 1-phosphatidyl-1D-myo-inositol (1-18:0, 2-18:1)  (Golgi membrane)
   Genes: SAC1 [I2H3A7_TETBL]

59. phosphatidylinositol 4-kinase (1-18:0, 2-18:1), Golgi membrane, EC 2.7.1.67
   ATP + 1-phosphatidyl-1D-myo-inositol (1-18:0, 2-18:1) → H+ + ADP + 1-phosphatidyl-1D-myo-inositol 4-phosphate (1-18:0, 2-18:1)  (Golgi membrane)
   Genes: FRQ1 [I2GVC3_TETBL] and PIK1 [I2GW39_TETBL]

60. PI 4-P phosphatase (1-18:0, 2-18:1), Golgi membrane, EC 3.1.3.-
   H2O + 1-phosphatidyl-1D-myo-inositol 4-phosphate (1-18:0, 2-18:1) → phosphate + 1-phosphatidyl-1D-myo-inositol (1-18:0, 2-18:1)  (Golgi membrane)
   Genes: SAC1 [I2H3A7_TETBL]

61. PI 3-P phosphatase (1-18:1, 2-18:1), Golgi membrane, EC 3.1.3.-
   H2O + 1-phosphatidyl-1D-myo-inositol 3-phosphate (1-18:1, 2-18:1) → phosphate + 1-phosphatidyl-1D-myo-inositol (1-18:1, 2-18:1)  (Golgi membrane)
   Genes: SAC1 [I2H3A7_TETBL]

62. phosphatidylinositol 4-kinase (1-18:1, 2-18:1), Golgi membrane, EC 2.7.1.67
   ATP + 1-phosphatidyl-1D-myo-inositol (1-18:1, 2-18:1) → H+ + ADP + 1-phosphatidyl-1D-myo-inositol 4-phosphate (1-18:1, 2-18:1)  (Golgi membrane)
   Genes: FRQ1 [I2GVC3_TETBL] and PIK1 [I2GW39_TETBL]

63. PI 4-P phosphatase (1-18:1, 2-18:1), Golgi membrane, EC 3.1.3.-
   H2O + 1-phosphatidyl-1D-myo-inositol 4-phosphate (1-18:1, 2-18:1) → phosphate + 1-phosphatidyl-1D-myo-inositol (1-18:1, 2-18:1)  (Golgi membrane)
   Genes: SAC1 [I2H3A7_TETBL]

64. PI 3,5-P2 phosphatase (1-16:0, 2-16:1), cell envelope, EC 3.1.3.-, 3.1.3.36
   H2O + 1-phosphatidyl-1D-myo-inositol 3,5-bisphosphate (1-16:0, 2-16:1) → 1-phosphatidyl-1D-myo-inositol 3-phosphate (1-16:0, 2-16:1) + phosphate  (cell envelope)
   Genes: INP52 [I2H1V7_TETBL] or INP53 [YOR109W]

65. PI 3-P phosphatase (1-16:0, 2-16:1), cell envelope, EC 3.1.3.-, 3.1.3.36
   H2O + 1-phosphatidyl-1D-myo-inositol 3-phosphate (1-16:0, 2-16:1) → 1-phosphatidyl-1D-myo-inositol (1-16:0, 2-16:1) + phosphate  (cell envelope)
   Genes: INP52 [I2H1V7_TETBL] or INP53 [YOR109W]

66. phosphatidylinositol 4-kinase (1-16:0, 2-16:1), cell envelope, EC 2.7.1.67
   ATP + 1-phosphatidyl-1D-myo-inositol (1-16:0, 2-16:1) → H+ + ADP + 1-phosphatidyl-1D-myo-inositol 4-phosphate (1-16:0, 2-16:1)  (cell envelope)
   Genes: STT4 [I2H0B1_TETBL]

67. PI 4-P 5-kinase (1-16:0, 2-16:1), cell envelope, EC 2.7.1.68
   ATP + 1-phosphatidyl-1D-myo-inositol 4-phosphate (1-16:0, 2-16:1) → H+ + ADP + 1-phosphatidyl-1D-myo-inositol 4,5-bisphosphate (1-16:0, 2-16:1)  (cell envelope)
   Genes: MSS4 [I2H8B0_TETBL]

68. PI 4,5-P2 phosphatase (1-16:0, 2-16:1), cell envelope, EC 3.1.3.-, 3.1.3.36
   1-phosphatidyl-1D-myo-inositol 4,5-bisphosphate (1-16:0, 2-16:1) + H2O → 1-phosphatidyl-1D-myo-inositol 4-phosphate (1-16:0, 2-16:1) + phosphate  (cell envelope)
   Genes: INP51 [YIL002C] or INP52 [I2H1V7_TETBL] or INP53 [YOR109W]

69. PI 4-P phosphatase (1-16:0, 2-16:1), cell envelope, EC 3.1.3.-, 3.1.3.36
   1-phosphatidyl-1D-myo-inositol 4-phosphate (1-16:0, 2-16:1) + H2O → 1-phosphatidyl-1D-myo-inositol (1-16:0, 2-16:1) + phosphate  (cell envelope)
   Genes: INP52 [I2H1V7_TETBL] or INP53 [YOR109W]

70. PI 3,5-P2 phosphatase (1-16:1, 2-16:1), cell envelope, EC 3.1.3.-, 3.1.3.36
   H2O + 1-phosphatidyl-1D-myo-inositol 3,5-bisphosphate (1-16:1, 2-16:1) → phosphate + 1-phosphatidyl-1D-myo-inositol 3-phosphate (1-16:1, 2-16:1)  (cell envelope)
   Genes: INP52 [I2H1V7_TETBL] or INP53 [YOR109W]

71. PI 3-P phosphatase (1-16:1, 2-16:1), cell envelope, EC 3.1.3.-, 3.1.3.36
   H2O + 1-phosphatidyl-1D-myo-inositol 3-phosphate (1-16:1, 2-16:1) → 1-phosphatidyl-1D-myo-inositol (1-16:1, 2-16:1) + phosphate  (cell envelope)
   Genes: INP52 [I2H1V7_TETBL] or INP53 [YOR109W]

72. phosphatidylinositol 4-kinase (1-16:1, 2-16:1), cell envelope, EC 2.7.1.67
   ATP + 1-phosphatidyl-1D-myo-inositol (1-16:1, 2-16:1) → H+ + ADP + 1-phosphatidyl-1D-myo-inositol 4-phosphate (1-16:1, 2-16:1)  (cell envelope)
   Genes: STT4 [I2H0B1_TETBL]

73. PI 4-P 5-kinase (1-16:1, 2-16:1), cell envelope, EC 2.7.1.68
   ATP + 1-phosphatidyl-1D-myo-inositol 4-phosphate (1-16:1, 2-16:1) → H+ + ADP + 1-phosphatidyl-1D-myo-inositol 4,5-bisphosphate (1-16:1, 2-16:1)  (cell envelope)
   Genes: MSS4 [I2H8B0_TETBL]

74. PI 4,5-P2 phosphatase (1-16:1, 2-16:1), cell envelope, EC 3.1.3.-, 3.1.3.36
   1-phosphatidyl-1D-myo-inositol 4,5-bisphosphate (1-16:1, 2-16:1) + H2O → 1-phosphatidyl-1D-myo-inositol 4-phosphate (1-16:1, 2-16:1) + phosphate  (cell envelope)
   Genes: INP51 [YIL002C] or INP52 [I2H1V7_TETBL] or INP53 [YOR109W]

75. PI 4-P phosphatase (1-16:1, 2-16:1), cell envelope, EC 3.1.3.-, 3.1.3.36
   1-phosphatidyl-1D-myo-inositol 4-phosphate (1-16:1, 2-16:1) + H2O → 1-phosphatidyl-1D-myo-inositol (1-16:1, 2-16:1) + phosphate  (cell envelope)
   Genes: INP52 [I2H1V7_TETBL] or INP53 [YOR109W]

76. PI 3,5-P2 phosphatase (1-18:0, 2-16:1), cell envelope, EC 3.1.3.-, 3.1.3.36
   H2O + 1-phosphatidyl-1D-myo-inositol 3,5-bisphosphate (1-18:0, 2-16:1) → phosphate + 1-phosphatidyl-1D-myo-inositol 3-phosphate (1-18:0, 2-16:1)  (cell envelope)
   Genes: INP52 [I2H1V7_TETBL] or INP53 [YOR109W]

77. PI 3-P phosphatase (1-18:0, 2-16:1), cell envelope, EC 3.1.3.-, 3.1.3.36
   H2O + 1-phosphatidyl-1D-myo-inositol 3-phosphate (1-18:0, 2-16:1) → 1-phosphatidyl-1D-myo-inositol (1-18:0, 2-16:1) + phosphate  (cell envelope)
   Genes: INP52 [I2H1V7_TETBL] or INP53 [YOR109W]

78. phosphatidylinositol 4-kinase (1-18:0, 2-16:1), cell envelope, EC 2.7.1.67
   ATP + 1-phosphatidyl-1D-myo-inositol (1-18:0, 2-16:1) → H+ + ADP + 1-phosphatidyl-1D-myo-inositol 4-phosphate (1-18:0, 2-16:1)  (cell envelope)
   Genes: STT4 [I2H0B1_TETBL]

79. PI 4-P 5-kinase (1-18:0, 2-16:1), cell envelope, EC 2.7.1.68
   ATP + 1-phosphatidyl-1D-myo-inositol 4-phosphate (1-18:0, 2-16:1) → H+ + ADP + 1-phosphatidyl-1D-myo-inositol 4,5-bisphosphate (1-18:0, 2-16:1)  (cell envelope)
   Genes: MSS4 [I2H8B0_TETBL]

80. PI 4,5-P2 phosphatase (1-18:0, 2-16:1), cell envelope, EC 3.1.3.-, 3.1.3.36
   1-phosphatidyl-1D-myo-inositol 4,5-bisphosphate (1-18:0, 2-16:1) + H2O → 1-phosphatidyl-1D-myo-inositol 4-phosphate (1-18:0, 2-16:1) + phosphate  (cell envelope)
   Genes: INP51 [YIL002C] or INP52 [I2H1V7_TETBL] or INP53 [YOR109W]

81. PI 4-P phosphatase (1-18:0, 2-16:1), cell envelope, EC 3.1.3.-, 3.1.3.36
   1-phosphatidyl-1D-myo-inositol 4-phosphate (1-18:0, 2-16:1) + H2O → 1-phosphatidyl-1D-myo-inositol (1-18:0, 2-16:1) + phosphate  (cell envelope)
   Genes: INP52 [I2H1V7_TETBL] or INP53 [YOR109W]

82. PI 3,5-P2 phosphatase (1-18:1, 2-16:1), cell envelope, EC 3.1.3.-, 3.1.3.36
   H2O + 1-phosphatidyl-1D-myo-inositol 3,5-bisphosphate (1-18:1, 2-16:1) → phosphate + 1-phosphatidyl-1D-myo-inositol 3-phosphate (1-18:1, 2-16:1)  (cell envelope)
   Genes: INP52 [I2H1V7_TETBL] or INP53 [YOR109W]

83. PI 3-P phosphatase (1-18:1, 2-16:1), cell envelope, EC 3.1.3.-, 3.1.3.36
   H2O + 1-phosphatidyl-1D-myo-inositol 3-phosphate (1-18:1, 2-16:1) → 1-phosphatidyl-1D-myo-inositol (1-18:1, 2-16:1) + phosphate  (cell envelope)
   Genes: INP52 [I2H1V7_TETBL] or INP53 [YOR109W]

84. phosphatidylinositol 4-kinase (1-18:1, 2-16:1), cell envelope, EC 2.7.1.67
   ATP + 1-phosphatidyl-1D-myo-inositol (1-18:1, 2-16:1) → H+ + ADP + 1-phosphatidyl-1D-myo-inositol 4-phosphate (1-18:1, 2-16:1)  (cell envelope)
   Genes: STT4 [I2H0B1_TETBL]

85. PI 4-P 5-kinase (1-18:1, 2-16:1), cell envelope, EC 2.7.1.68
   ATP + 1-phosphatidyl-1D-myo-inositol 4-phosphate (1-18:1, 2-16:1) → H+ + ADP + 1-phosphatidyl-1D-myo-inositol 4,5-bisphosphate (1-18:1, 2-16:1)  (cell envelope)
   Genes: MSS4 [I2H8B0_TETBL]

86. PI 4,5-P2 phosphatase (1-18:1, 2-16:1), cell envelope, EC 3.1.3.-, 3.1.3.36
   1-phosphatidyl-1D-myo-inositol 4,5-bisphosphate (1-18:1, 2-16:1) + H2O → 1-phosphatidyl-1D-myo-inositol 4-phosphate (1-18:1, 2-16:1) + phosphate  (cell envelope)
   Genes: INP51 [YIL002C] or INP52 [I2H1V7_TETBL] or INP53 [YOR109W]

87. PI 4-P phosphatase (1-18:1, 2-16:1), cell envelope, EC 3.1.3.-, 3.1.3.36
   1-phosphatidyl-1D-myo-inositol 4-phosphate (1-18:1, 2-16:1) + H2O → 1-phosphatidyl-1D-myo-inositol (1-18:1, 2-16:1) + phosphate  (cell envelope)
   Genes: INP52 [I2H1V7_TETBL] or INP53 [YOR109W]

88. PI 3,5-P2 phosphatase (1-16:0, 2-18:1), cell envelope, EC 3.1.3.-, 3.1.3.36
   H2O + 1-phosphatidyl-1D-myo-inositol 3,5-bisphosphate (1-16:0, 2-18:1) → phosphate + 1-phosphatidyl-1D-myo-inositol 3-phosphate (1-16:0, 2-18:1)  (cell envelope)
   Genes: INP52 [I2H1V7_TETBL] or INP53 [YOR109W]

89. PI 3-P phosphatase (1-16:0, 2-18:1), cell envelope, EC 3.1.3.-, 3.1.3.36
   H2O + 1-phosphatidyl-1D-myo-inositol 3-phosphate (1-16:0, 2-18:1) → 1-phosphatidyl-1D-myo-inositol (1-16:0, 2-18:1) + phosphate  (cell envelope)
   Genes: INP52 [I2H1V7_TETBL] or INP53 [YOR109W]

90. phosphatidylinositol 4-kinase (1-16:0, 2-18:1), cell envelope, EC 2.7.1.67
   ATP + 1-phosphatidyl-1D-myo-inositol (1-16:0, 2-18:1) → H+ + ADP + 1-phosphatidyl-1D-myo-inositol 4-phosphate (1-16:0, 2-18:1)  (cell envelope)
   Genes: STT4 [I2H0B1_TETBL]

91. PI 4-P 5-kinase (1-16:0, 2-18:1), cell envelope, EC 2.7.1.68
   ATP + 1-phosphatidyl-1D-myo-inositol 4-phosphate (1-16:0, 2-18:1) → H+ + ADP + 1-phosphatidyl-1D-myo-inositol 4,5-bisphosphate (1-16:0, 2-18:1)  (cell envelope)
   Genes: MSS4 [I2H8B0_TETBL]

92. PI 4,5-P2 phosphatase (1-16:0, 2-18:1), cell envelope, EC 3.1.3.-, 3.1.3.36
   1-phosphatidyl-1D-myo-inositol 4,5-bisphosphate (1-16:0, 2-18:1) + H2O → 1-phosphatidyl-1D-myo-inositol 4-phosphate (1-16:0, 2-18:1) + phosphate  (cell envelope)
   Genes: INP51 [YIL002C] or INP52 [I2H1V7_TETBL] or INP53 [YOR109W]

93. PI 4-P phosphatase (1-16:0, 2-18:1), cell envelope, EC 3.1.3.-, 3.1.3.36
   1-phosphatidyl-1D-myo-inositol 4-phosphate (1-16:0, 2-18:1) + H2O → 1-phosphatidyl-1D-myo-inositol (1-16:0, 2-18:1) + phosphate  (cell envelope)
   Genes: INP52 [I2H1V7_TETBL] or INP53 [YOR109W]

94. PI 3,5-P2 phosphatase (1-16:1, 2-18:1), cell envelope, EC 3.1.3.-, 3.1.3.36
   H2O + 1-phosphatidyl-1D-myo-inositol 3,5-bisphosphate (1-16:1, 2-18:1) → phosphate + 1-phosphatidyl-1D-myo-inositol 3-phosphate (1-16:1, 2-18:1)  (cell envelope)
   Genes: INP52 [I2H1V7_TETBL] or INP53 [YOR109W]

95. PI 3-P phosphatase (1-16:1, 2-18:1), cell envelope, EC 3.1.3.-, 3.1.3.36
   H2O + 1-phosphatidyl-1D-myo-inositol 3-phosphate (1-16:1, 2-18:1) → 1-phosphatidyl-1D-myo-inositol (1-16:1, 2-18:1) + phosphate  (cell envelope)
   Genes: INP52 [I2H1V7_TETBL] or INP53 [YOR109W]

96. phosphatidylinositol 4-kinase (1-16:1, 2-18:1), cell envelope, EC 2.7.1.67
   ATP + 1-phosphatidyl-1D-myo-inositol (1-16:1, 2-18:1) → H+ + ADP + 1-phosphatidyl-1D-myo-inositol 4-phosphate (1-16:1, 2-18:1)  (cell envelope)
   Genes: STT4 [I2H0B1_TETBL]

97. PI 4-P 5-kinase (1-16:1, 2-18:1), cell envelope, EC 2.7.1.68
   ATP + 1-phosphatidyl-1D-myo-inositol 4-phosphate (1-16:1, 2-18:1) → H+ + ADP + 1-phosphatidyl-1D-myo-inositol 4,5-bisphosphate (1-16:1, 2-18:1)  (cell envelope)
   Genes: MSS4 [I2H8B0_TETBL]

98. PI 4,5-P2 phosphatase (1-16:1, 2-18:1), cell envelope, EC 3.1.3.-, 3.1.3.36
   1-phosphatidyl-1D-myo-inositol 4,5-bisphosphate (1-16:1, 2-18:1) + H2O → 1-phosphatidyl-1D-myo-inositol 4-phosphate (1-16:1, 2-18:1) + phosphate  (cell envelope)
   Genes: INP51 [YIL002C] or INP52 [I2H1V7_TETBL] or INP53 [YOR109W]

99. PI 4-P phosphatase (1-16:1, 2-18:1), cell envelope, EC 3.1.3.-, 3.1.3.36
   1-phosphatidyl-1D-myo-inositol 4-phosphate (1-16:1, 2-18:1) + H2O → 1-phosphatidyl-1D-myo-inositol (1-16:1, 2-18:1) + phosphate  (cell envelope)
   Genes: INP52 [I2H1V7_TETBL] or INP53 [YOR109W]

100. PI 3,5-P2 phosphatase (1-18:0, 2-18:1), cell envelope, EC 3.1.3.-, 3.1.3.36
   H2O + 1-phosphatidyl-1D-myo-inositol 3,5-bisphosphate (1-18:0, 2-18:1) → phosphate + 1-phosphatidyl-1D-myo-inositol 3-phosphate (1-18:0, 2-18:1)  (cell envelope)
   Genes: INP52 [I2H1V7_TETBL] or INP53 [YOR109W]

101. PI 3-P phosphatase (1-18:0, 2-18:1), cell envelope, EC 3.1.3.-, 3.1.3.36
   H2O + 1-phosphatidyl-1D-myo-inositol 3-phosphate (1-18:0, 2-18:1) → 1-phosphatidyl-1D-myo-inositol (1-18:0, 2-18:1) + phosphate  (cell envelope)
   Genes: INP52 [I2H1V7_TETBL] or INP53 [YOR109W]

102. phosphatidylinositol 4-kinase (1-18:0, 2-18:1), cell envelope, EC 2.7.1.67
   ATP + 1-phosphatidyl-1D-myo-inositol (1-18:0, 2-18:1) → H+ + ADP + 1-phosphatidyl-1D-myo-inositol 4-phosphate (1-18:0, 2-18:1)  (cell envelope)
   Genes: STT4 [I2H0B1_TETBL]

103. PI 4-P 5-kinase (1-18:0, 2-18:1), cell envelope, EC 2.7.1.68
   ATP + 1-phosphatidyl-1D-myo-inositol 4-phosphate (1-18:0, 2-18:1) → H+ + ADP + 1-phosphatidyl-1D-myo-inositol 4,5-bisphosphate (1-18:0, 2-18:1)  (cell envelope)
   Genes: MSS4 [I2H8B0_TETBL]

Subsystem: Inositol phosphate metabolism